# Polyketide sugar unit biosynthesis - Pseudomonas cannabina pv. alisalensis
KEGG pathway pcab00523
Organism: Pseudomonas cannabina pv. alisalensis (Prokaryotes > Bacteria > other Gammaproteobacteria > Pseudomonas)
Projected from a reference pathway through KEGG orthologs, so not all of it need apply to this organism.
Class: Metabolism > Metabolism of terpenoids and polyketides

dTDP-L-Rha biosynthesis, Glc-1P => dTDP-L-Rha (module M00793, complete in this genome):
(1) D-Glucose 1-phosphate => dTDP-glucose. dTTP + D-Glucose 1-phosphate <=> Diphosphate + dTDP-glucose (R02328, EC 2.7.7.24). Catalysed by glucose-1-phosphate thymidylyltransferase: rfbA (JGS08_05080).
(2) dTDP-glucose => dTDP-4-oxo-6-deoxy-D-glucose. dTDP-glucose <=> dTDP-4-oxo-6-deoxy-D-glucose + H2O (R06513, EC 4.2.1.46). Catalysed by dTDP-glucose 4,6-dehydratase: rfbB (JGS08_05090), rfbB (JGS08_25785).
(3) dTDP-4-oxo-6-deoxy-D-glucose <=> dTDP-4-dehydro-beta-L-rhamnose (R06514, EC 5.1.3.13). Catalysed by dTDP-4-dehydrorhamnose 3,5-epimerase: rfbC (JGS08_05070), rfbC (JGS08_25790).
(4) dTDP-4-dehydro-beta-L-rhamnose => dTDP-L-rhamnose. dTDP-L-rhamnose + NADP+ <=> dTDP-4-dehydro-beta-L-rhamnose + NADPH + H+ (R02777, EC 1.1.1.133). Catalysed by dTDP-4-dehydrorhamnose reductase: JGS08_02695, rfbD (JGS08_05085).

Modules complete in this genome:
* dTDP-L-Rha biosynthesis, Glc-1P => dTDP-L-Rha (M00793)
